L-tryptophan degradation via kynurenine pathway in Mustela putorius furo

Class: Amino-acid degradation. Proteins placed by automatic annotation (unreviewed entries).

Sub-pathway: L-kynurenine from L-tryptophan
Step 1 of 2: tryptophan 2,3-dioxygenase (EC 1.13.11.11). Genes: TDO2 (M3Y2Y3)
  L-tryptophan + O2 = N-formyl-L-kynurenine [RHEA:24536]
Step 2 of 2: arylformamidase (EC 3.5.1.9). Genes: AFMID (M3YP96)
  N-formyl-L-kynurenine + H2O = L-kynurenine + formate + H(+) [RHEA:13009]
